Psma5
Organism: Rattus norvegicus (translated from human by orthology)
Evidence: text mining, prediction, high-throughput screens or automatic expansion of pathway diagrams; not curated as such by hand
Identifier: F7FLA6

Text-mined or predicted regulation:
1. Cdk2 acts on Psma5 [NetworKIN; PMID 17570479]
2. D4A5V8 acts on Psma5 [NetworKIN; PMID 17570479]
3. Gsk3b acts on Psma5 [NetworKIN; PMID 17570479]
4. Rps6ka3 acts on Psma5 [NetworKIN; PMID 17570479]
5. Sp1 (Transcription factor Sp1) induces transcription of Psma5 [ExTRI; PMID 11060301, 18258854, 18632621, 19464346, 9756852]
6. Cebpb (CCAAT/enhancer-binding protein beta) induces transcription of Psma5 [ExTRI; PMID 18955501, 19782405]
7. A6JXQ0 induces transcription of Psma5 [ExTRI; PMID 17398070]
8. Myc (Myc proto-oncogene protein) induces transcription of Psma5 [ExTRI, RegNetwork, TRED, DoRothEA confidence D; PMID 23550155]
9. Pdx1 (Pancreas/duodenum homeobox protein 1) induces transcription of Psma5 [ExTRI; PMID 10426567]
10. Tp53 (Cellular tumor antigen p53) induces transcription of Psma5 [ExTRI; PMID 10614633]
11. Transcription factors without a cited paper, each regulates transcription of Psma5: A0A8I5ZMQ8, A6KC47, Egr1, Ets1, Mitf, Tfap2c [PAZAR, DoRothEA confidence D]; E2f4 [ARACNe-GTEx, PAZAR, DoRothEA confidence D]; Fos [ENCODE-proximal, PAZAR, DoRothEA confidence D]; Hnf4a [HOCOMOCO, PAZAR, DoRothEA confidence C]; Nfya, Nfyb [ENCODE-proximal]; Nr2c2 [ReMap, DoRothEA confidence D]